Organism: Aquilegia oxysepala
Source: MapMan bin assignment (PLAZA 5.0)

Genes assigned to this bin (1):
- Aqoxy4G02499

MapMan bin: RNA biosynthesis > RNA polymerase II-dependent transcription > transcription elongation > ELONGATOR transcription elongation complex > component ELP5
Identifier: 15.3.5.2.5
Parent bin: RNA biosynthesis > RNA polymerase II-dependent transcription > transcription elongation > ELONGATOR transcription elongation complex
